7-cyano-7-deazaguanine biosynthesis in Halosimplex carlsbadense 2-9-1

Class: Purine metabolism. Proteins placed by automatic annotation (unreviewed entries).

Member: 7-carboxy-7-deazaguanine synthase (EC 4.3.99.3). Genes: queE (C475_09229, M0CUS0)
  6-carboxy-5,6,7,8-tetrahydropterin + H(+) = 7-carboxy-7-carbaguanine + NH4(+) [RHEA:27974]
Member: 7-cyano-7-deazaguanine synthase (EC 6.3.4.20). Genes: queC (C475_09224, M0CSL1)
  7-carboxy-7-carbaguanine + NH4(+) + 2 ATP = 7-cyano-7-carbaguanine + 2 AMP + 2 diphosphate + 2 H(+) [RHEA:27982]
